Organism: Fragaria vesca
Source: MapMan bin assignment (PLAZA 5.0)

Sensing and signalling (9):
FvH4_6g29440, FvH4_1g11470, FvH4_6g06510, FvH4_2g11670, FvH4_2g15770, FvH4_4g28090, FvH4_2g27821, FvH4_5g22650, FvH4_5g23380

Crosslink (DPC) repair (3):
FvH4_6g37480, FvH4_3g02650, FvH4_3g29470

Repair polymerase activities (10):
FvH4_2g04350, FvH4_2g04972, FvH4_2g36240, FvH4_3g13010, FvH4_3g15651, FvH4_4g35010, FvH4_4g35030, FvH4_5g07370, FvH4_6g06120, FvH4_6g23350

Homologous recombination repair (30):
FvH4_1g09550, FvH4_1g25820, FvH4_2g20860, FvH4_2g24660, FvH4_2g32160, FvH4_2g38390, FvH4_3g06460, FvH4_3g08270, FvH4_3g09510, FvH4_3g19240, FvH4_3g19260, FvH4_3g21040, FvH4_3g30540, FvH4_3g30770, FvH4_3g33990, FvH4_3g34810, FvH4_3g44140, FvH4_3g44150, FvH4_4g13300, FvH4_4g17010, FvH4_4g36590, FvH4_5g17080, FvH4_5g37140, FvH4_5g39750, FvH4_6g22450,
FvH4_6g30340, FvH4_7g00721, FvH4_7g01640, FvH4_7g02070, FvH4_7g27291

Nonhomologous end-joining (NHEJ) repair (7):
FvH4_3g24670, FvH4_1g29000, FvH4_4g13310, FvH4_2g07190, FvH4_4g07160, FvH4_4g12150, FvH4_7g11900

Base excision repair (14):
FvH4_1g11761, FvH4_2g10170, FvH4_2g27490, FvH4_3g18270, FvH4_3g30730, FvH4_3g30740, FvH4_4g10690, FvH4_4g36650, FvH4_5g07080, FvH4_6g08670, FvH4_6g21980, FvH4_6g24881, FvH4_6g29401, FvH4_6g30910

Nucleotide excision repair (25):
FvH4_1g00560, FvH4_1g15980, FvH4_1g28770, FvH4_2g21200, FvH4_2g23690, FvH4_2g26720, FvH4_2g33100, FvH4_3g09430, FvH4_3g09700, FvH4_3g26930, FvH4_3g32970, FvH4_3g38500, FvH4_5g02840, FvH4_5g16910, FvH4_5g19420, FvH4_5g20470, FvH4_5g28910, FvH4_6g05460, FvH4_6g06200, FvH4_6g21220, FvH4_6g25000, FvH4_6g50430, FvH4_7g07850, FvH4_7g08220, FvH4_7g16650

Mismatch repair (6):
FvH4_7g29360, FvH4_1g05130, FvH4_5g39410, FvH4_5g12700, FvH4_2g25510, FvH4_5g31560

Interstrand crosslink (ICL) repair (1):
FvH4_5g25570

Photoreactivation (2):
FvH4_5g00790, FvH4_6g30470

MapMan bin: DNA damage response
Identifier: 14
Child terms with annotated genes: DNA damage response > DNA damage sensing and signalling (9); DNA damage response > DNA-protein crosslink (DPC) repair (3); DNA damage response > DNA repair polymerase activities (10); DNA damage response > homologous recombination repair (HR) (30); DNA damage response > nonhomologous end-joining (NHEJ) repair (7); DNA damage response > base excision repair (BER) (14); DNA damage response > nucleotide excision repair (NER) (25); DNA damage response > mismatch repair (MMR) (6); DNA damage response > interstrand crosslink (ICL) repair (1); DNA damage response > photoreactivation (2)
